Regulon: ORGLA01G0250200 targets
Species: Oryza glaberrima
Database: PlantRegMap

Genes with the motif in their promoter (829):
ORGLA04G0016700 EPlOGLG00000002146 EPlOGLG00000034036 EPlOGLG00000001290 EPlOGLG00000015051 ORGLA10G0042400 EPlOGLG00000031718 ORGLA04G0049200 EPlOGLG00000003769 ORGLA02G0319800 ORGLA01G0403400 EPlOGLG00000021997 ORGLA05G0241100 ORGLA01G0046000 EPlOGLG00000032920 ORGLA12G0191700 ORGLA03G0027700 EPlOGLG00000017652 EPlOGLG00000025033 EPlOGLG00000038646 ORGLA01G0392900 EPlOGLG00000016500 EPlOGLG00000027327 EPlOGLG00000037894 EPlOGLG00000002154
EPlOGLG00000036011 EPlOGLG00000033434 ORGLA02G0118700 ORGLA01G0063300 ORGLA07G0062200 EPlOGLG00000019496 ORGLA08G0136500 EPlOGLG00000016731 EPlOGLG00000003051 ORGLA01G0117700 ORGLA11G0063000 EPlOGLG00000015506 ORGLA10G0095700 ORGLA08G0201400 EPlOGLG00000034272 ORGLA10G0037400 EPlOGLG00000013960 EPlOGLG00000014509 ORGLA11G0213200 EPlOGLG00000012368 EPlOGLG00000033689 EPlOGLG00000006352 ORGLA09G0024500 EPlOGLG00000003659 ORGLA12G0047700
ORGLA12G0094500 EPlOGLG00000040195 ORGLA04G0078900 ORGLA03G0049100 ORGLA09G0127600 ORGLA04G0226500 EPlOGLG00000034928 ORGLA07G0104100 ORGLA03G0044200 cemA ORGLA02G0243500 ORGLA03G0403500 EPlOGLG00000030690 EPlOGLG00000037442 EPlOGLG00000015509 ORGLA07G0007200 ORGLA12G0153200 ORGLA02G0071600 EPlOGLG00000031831 ORGLA05G0110100 EPlOGLG00000012689 ORGLA05G0095300 ORGLA03G0193200 ORGLA03G0171600 EPlOGLG00000002320
EPlOGLG00000015681 atpH ORGLA07G0081700 EPlOGLG00000034901 EPlOGLG00000023913 ORGLA02G0123100 EPlOGLG00000009480 ORGLA11G0017600 EPlOGLG00000018072 ORGLA10G0001300 EPlOGLG00000032955 ORGLA01G0075200 EPlOGLG00000001469 EPlOGLG00000008829 ORGLA09G0094100 ORGLA03G0015300 ORGLA09G0027600 ORGLA03G0096900 ORGLA02G0278300 ORGLA09G0098900 EPlOGLG00000041166 EPlOGLG00000030868 EPlOGLG00000029664 ORGLA02G0107300 ORGLA02G0000600
EPlOGLG00000012776 EPlOGLG00000011605 EPlOGLG00000026300 ORGLA07G0052500 EPlOGLG00000017111 ORGLA11G0150200 EPlOGLG00000017845 EPlOGLG00000004576 ORGLA11G0132600 ORGLA05G0216600 ORGLA03G0146900 ORGLA10G0119900 ORGLA01G0004000 EPlOGLG00000009334 ORGLA07G0070800 EPlOGLG00000039103 ORGLA11G0146000 EPlOGLG00000006106 ORGLA03G0331000 ORGLA05G0201000 EPlOGLG00000021049 ORGLA01G0131100 ORGLA12G0114700 ORGLA11G0139100 ORGLA04G0047600
EPlOGLG00000040074 EPlOGLG00000027148 EPlOGLG00000013934 EPlOGLG00000017091 EPlOGLG00000032913 EPlOGLG00000037893 ORGLA02G0279900 EPlOGLG00000003921 EPlOGLG00000009993 ORGLA07G0098600 ORGLA03G0247300 EPlOGLG00000012573 ORGLA09G0107000 EPlOGLG00000010025 ORGLA02G0156200 ORGLA02G0127700 EPlOGLG00000032295 EPlOGLG00000010806 EPlOGLG00000034306 EPlOGLG00000010686 ORGLA01G0283300 EPlOGLG00000019322 ORGLA03G0059500 EPlOGLG00000026821 EPlOGLG00000016626
ORGLA11G0180100 EPlOGLG00000032083 EPlOGLG00000002422 EPlOGLG00000040849 EPlOGLG00000032949 ORGLA07G0173800 ORGLA04G0159900 EPlOGLG00000025713 EPlOGLG00000013710 ORGLA02G0015100 ORGLA01G0265000 EPlOGLG00000023790 EPlOGLG00000021906 ORGLA08G0210900 EPlOGLG00000033374 ORGLA06G0080900 EPlOGLG00000013654 ORGLA01G0018500 EPlOGLG00000038990 ORGLA02G0139300 EPlOGLG00000004553 ORGLA08G0101600 EPlOGLG00000039201 ORGLA04G0218000 EPlOGLG00000038304
ORGLA12G0197700 EPlOGLG00000023046 EPlOGLG00000010156 ORGLA08G0144800 ORGLA11G0135200 EPlOGLG00000006608 EPlOGLG00000034921 ORGLA06G0003300 EPlOGLG00000013727 EPlOGLG00000011711 ORGLA04G0147700 EPlOGLG00000003899 EPlOGLG00000003127 EPlOGLG00000031803 EPlOGLG00000031835 EPlOGLG00000009645 EPlOGLG00000003576 EPlOGLG00000038748 ORGLA09G0100500 ORGLA02G0194700 ORGLA02G0101200 EPlOGLG00000032924 EPlOGLG00000009326 EPlOGLG00000022427 ORGLA05G0091700
EPlOGLG00000032227 EPlOGLG00000016883 ORGLA04G0253800 EPlOGLG00000022366 EPlOGLG00000040730 ORGLA02G0151800 EPlOGLG00000033625 EPlOGLG00000013584 ORGLA01G0125500 ORGLA08G0034700 ORGLA09G0065000 EPlOGLG00000006980 ORGLA11G0073000 EPlOGLG00000022015 EPlOGLG00000018967 EPlOGLG00000016720 EPlOGLG00000038660 ORGLA01G0109100 EPlOGLG00000016415 ORGLA09G0112400 ORGLA12G0153700 ORGLA03G0382400 EPlOGLG00000033805 ORGLA06G0234900 EPlOGLG00000031836
ORGLA01G0396700 EPlOGLG00000010358 EPlOGLG00000035081 EPlOGLG00000032764 ORGLA08G0184200 EPlOGLG00000013086 EPlOGLG00000004267 ORGLA03G0332300 EPlOGLG00000011857 EPlOGLG00000038005 EPlOGLG00000040661 EPlOGLG00000003289 ORGLA09G0100400 ORGLA12G0137500 ORGLA03G0403100 EPlOGLG00000015887 ORGLA06G0222600 EPlOGLG00000040068 ORGLA09G0178300 EPlOGLG00000036721 ORGLA10G0089600 EPlOGLG00000018682 EPlOGLG00000016339 EPlOGLG00000009438 ORGLA05G0210000
EPlOGLG00000031906 EPlOGLG00000018609 EPlOGLG00000025768 EPlOGLG00000023604 EPlOGLG00000032922 EPlOGLG00000027788 ORGLA01G0210800 EPlOGLG00000018727 EPlOGLG00000012431 ORGLA05G0210300 EPlOGLG00000014130 EPlOGLG00000025976 EPlOGLG00000007001 ORGLA03G0100300 EPlOGLG00000010827 EPlOGLG00000017012 ORGLA03G0053300 EPlOGLG00000016896 EPlOGLG00000037882 EPlOGLG00000038290 ORGLA08G0214700 EPlOGLG00000039785 EPlOGLG00000009525 EPlOGLG00000032939 EPlOGLG00000007993
EPlOGLG00000028078 ORGLA03G0313500 ORGLA04G0147900 EPlOGLG00000035264 ORGLA08G0040900 EPlOGLG00000037939 ORGLA11G0132900 ORGLA12G0083200 EPlOGLG00000001097 EPlOGLG00000032947 ORGLA06G0190800 EPlOGLG00000020506 EPlOGLG00000009506 EPlOGLG00000018432 EPlOGLG00000022578 ORGLA04G0240100 ORGLA02G0273800 EPlOGLG00000012802 EPlOGLG00000032953 EPlOGLG00000037569 ORGLA10G0074200 ORGLA08G0099100 EPlOGLG00000032554 EPlOGLG00000039200 EPlOGLG00000019742
EPlOGLG00000001942 ORGLA07G0251200 EPlOGLG00000009686 ORGLA02G0102100 EPlOGLG00000009954 EPlOGLG00000013262 ORGLA03G0207600 EPlOGLG00000003315 EPlOGLG00000016616 EPlOGLG00000005677 ORGLA02G0357700 EPlOGLG00000024422 ORGLA12G0014800 ORGLA02G0356400 EPlOGLG00000032914 EPlOGLG00000026847 EPlOGLG00000011050 EPlOGLG00000035112 ORGLA08G0063700 ORGLA01G0047600 ORGLA02G0341300 ORGLA12G0153000 EPlOGLG00000029940 EPlOGLG00000002065 EPlOGLG00000009541
ORGLA05G0055100 EPlOGLG00000007772 ORGLA12G0183100 EPlOGLG00000034880 EPlOGLG00000034708 ORGLA01G0048800 EPlOGLG00000022862 ORGLA11G0042900 ORGLA08G0011700 EPlOGLG00000027142 EPlOGLG00000034079 ORGLA08G0161400 ORGLA07G0226000 EPlOGLG00000021990 ORGLA03G0027500 ORGLA11G0154600 EPlOGLG00000038931 EPlOGLG00000012035 EPlOGLG00000021992 ORGLA11G0115000 ORGLA06G0008100 ORGLA01G0064800 ORGLA08G0018200 ORGLA02G0315200 EPlOGLG00000022917
ORGLA03G0262800 ORGLA04G0149800 ORGLA06G0124500 ORGLA11G0217700 ORGLA07G0191900 EPlOGLG00000023819 ORGLA04G0074900 EPlOGLG00000023681 EPlOGLG00000010178 EPlOGLG00000006593 EPlOGLG00000035782 EPlOGLG00000002936 EPlOGLG00000031937 ORGLA01G0044200 ORGLA02G0135100 ORGLA02G0016900 EPlOGLG00000034769 ORGLA10G0082200 ORGLA11G0109900 EPlOGLG00000018972 EPlOGLG00000036049 ORGLA08G0046900 ORGLA07G0088800 EPlOGLG00000034160 ORGLA05G0089100
EPlOGLG00000016751 EPlOGLG00000018570 EPlOGLG00000032950 EPlOGLG00000012508 ORGLA02G0160000 ORGLA06G0004100 EPlOGLG00000013429 ORGLA01G0227300 EPlOGLG00000001221 EPlOGLG00000009161 EPlOGLG00000002274 EPlOGLG00000024225 ORGLA04G0253900 ORGLA04G0164900 ORGLA04G0039200 ORGLA10G0029900 ORGLA02G0159500 ORGLA03G0324000 ORGLA03G0366000 EPlOGLG00000038655 ORGLA07G0153000 ORGLA02G0300200 EPlOGLG00000033984 EPlOGLG00000034373 ORGLA03G0237500
EPlOGLG00000032917 EPlOGLG00000030688 ORGLA08G0157000 ORGLA02G0307900 ORGLA11G0070900 EPlOGLG00000034925 ORGLA03G0176900 EPlOGLG00000013210 ORGLA08G0032700 ORGLA01G0389900 ORGLA05G0227400 ORGLA05G0142000 ORGLA03G0400600 ORGLA05G0139000 EPlOGLG00000032937 ORGLA07G0171000 ORGLA01G0349500 EPlOGLG00000037009 EPlOGLG00000003811 EPlOGLG00000028596 EPlOGLG00000032928 ORGLA05G0131900 ORGLA01G0143000 ORGLA07G0226300 EPlOGLG00000036012
EPlOGLG00000014177 EPlOGLG00000002120 EPlOGLG00000016236 EPlOGLG00000004137 EPlOGLG00000023460 ORGLA08G0061400 ORGLA03G0147400 EPlOGLG00000035225 ORGLA02G0003800 EPlOGLG00000011043 ORGLA02G0027200 EPlOGLG00000036092 EPlOGLG00000022234 ORGLA12G0084200 ORGLA08G0044000 ORGLA07G0055000 ORGLA03G0020200 EPlOGLG00000041177 ORGLA03G0191800 ORGLA02G0076800 ORGLA10G0083900 EPlOGLG00000018129 ORGLA07G0215200 EPlOGLG00000030181 EPlOGLG00000019784
EPlOGLG00000023624 ORGLA10G0126600 ORGLA08G0212900 ORGLA02G0360600 ORGLA03G0388700 EPlOGLG00000008808 EPlOGLG00000021196 ORGLA06G0140200 ORGLA02G0200700 ORGLA02G0073700 ORGLA02G0016300 ORGLA04G0000900 EPlOGLG00000023341 ORGLA02G0227900 EPlOGLG00000013857 EPlOGLG00000039394 ORGLA08G0005800 EPlOGLG00000009676 EPlOGLG00000008481 EPlOGLG00000024893 EPlOGLG00000015927 EPlOGLG00000019729 EPlOGLG00000001374 EPlOGLG00000035692 EPlOGLG00000009115
EPlOGLG00000031089 ORGLA03G0010300 ORGLA01G0394200 EPlOGLG00000036601 EPlOGLG00000015364 EPlOGLG00000006367 ORGLA01G0188600 EPlOGLG00000020964 EPlOGLG00000014564 ORGLA03G0393900 EPlOGLG00000012849 ORGLA07G0168000 ORGLA02G0196200 ORGLA07G0259000 ORGLA11G0068000 ORGLA03G0366100 EPlOGLG00000022104 EPlOGLG00000024080 EPlOGLG00000035285 EPlOGLG00000005395 ORGLA11G0003500 ORGLA04G0156100 ORGLA08G0121800 ORGLA01G0230400 ORGLA07G0141700
ORGLA08G0106100 EPlOGLG00000023044 ORGLA09G0152200 ORGLA08G0164500 ORGLA10G0124800 ORGLA07G0255300 ORGLA06G0027300 ORGLA06G0031600 EPlOGLG00000009621 ORGLA01G0320300 EPlOGLG00000003121 EPlOGLG00000039851 ORGLA03G0382500 EPlOGLG00000032254 EPlOGLG00000018620 ORGLA01G0076100 EPlOGLG00000028180 EPlOGLG00000038659 EPlOGLG00000032952 ORGLA08G0002200 EPlOGLG00000008266 EPlOGLG00000034321 ORGLA05G0229500 ORGLA08G0148100 EPlOGLG00000037905
EPlOGLG00000016679 EPlOGLG00000039575 EPlOGLG00000020990 ORGLA10G0073800 EPlOGLG00000007576 ORGLA04G0117900 EPlOGLG00000025712 EPlOGLG00000040604 EPlOGLG00000014602 EPlOGLG00000028651 EPlOGLG00000037899 EPlOGLG00000034860 EPlOGLG00000032919 EPlOGLG00000032912 ORGLA02G0313100 ORGLA01G0049600 ORGLA06G0069300 EPlOGLG00000034351 EPlOGLG00000034291 ORGLA03G0369500 ORGLA05G0158200 EPlOGLG00000029243 EPlOGLG00000016090 EPlOGLG00000038492 ORGLA03G0296200
EPlOGLG00000027094 ORGLA02G0224500 EPlOGLG00000018715 EPlOGLG00000024829 EPlOGLG00000004436 ORGLA08G0154900 ORGLA03G0412800 EPlOGLG00000023753 EPlOGLG00000037111 EPlOGLG00000022012 EPlOGLG00000033076 EPlOGLG00000022263 EPlOGLG00000028678 ORGLA01G0186400 EPlOGLG00000015107 EPlOGLG00000002391 ORGLA11G0108700 EPlOGLG00000011870 ORGLA05G0125600 ORGLA09G0183000 EPlOGLG00000000940 ORGLA10G0005200 EPlOGLG00000040926 EPlOGLG00000015562 ORGLA06G0140700
EPlOGLG00000032926 EPlOGLG00000028173 ORGLA04G0032100 ORGLA04G0069300 EPlOGLG00000004571 EPlOGLG00000037943 EPlOGLG00000000710 ORGLA05G0236000 EPlOGLG00000023630 EPlOGLG00000004945 ORGLA11G0038100 ORGLA06G0003700 EPlOGLG00000024081 EPlOGLG00000038272 ORGLA07G0016200 EPlOGLG00000031121 ORGLA09G0118400 ORGLA06G0047100 EPlOGLG00000007006 ORGLA10G0023400 EPlOGLG00000031215 EPlOGLG00000038979 ORGLA03G0084400 ORGLA05G0058400 EPlOGLG00000030895
EPlOGLG00000028550 EPlOGLG00000032918 ORGLA10G0092200 ORGLA02G0304400 EPlOGLG00000038427 ORGLA12G0099200 EPlOGLG00000005751 ORGLA07G0007400 ORGLA03G0125300 EPlOGLG00000029044 ORGLA09G0110200 ORGLA08G0161200 EPlOGLG00000026382 EPlOGLG00000039739 ORGLA11G0004400 EPlOGLG00000016046 EPlOGLG00000019159 EPlOGLG00000030010 EPlOGLG00000030779 ORGLA06G0077700 ORGLA02G0207900 EPlOGLG00000032267 ORGLA03G0050900 EPlOGLG00000011209 EPlOGLG00000012418
EPlOGLG00000040924 ORGLA07G0052900 EPlOGLG00000030540 EPlOGLG00000001652 EPlOGLG00000003745 EPlOGLG00000029313 EPlOGLG00000011082 EPlOGLG00000004456 EPlOGLG00000001363 EPlOGLG00000032929 ORGLA09G0158600 EPlOGLG00000018127 ORGLA03G0195200 EPlOGLG00000032921 ORGLA06G0033700 EPlOGLG00000038645 ORGLA08G0184100 EPlOGLG00000004851 EPlOGLG00000032923 EPlOGLG00000025013 ORGLA06G0066300 EPlOGLG00000023171 ORGLA09G0151300 ORGLA04G0065200 EPlOGLG00000038300
ORGLA08G0197600 ORGLA03G0362000 EPlOGLG00000032190 EPlOGLG00000013217 EPlOGLG00000012348 EPlOGLG00000039790 ORGLA12G0196000 ORGLA01G0348400 ORGLA12G0077200 ORGLA07G0244700 EPlOGLG00000014395 EPlOGLG00000039850 EPlOGLG00000009892 ORGLA11G0213400 ORGLA01G0357000 EPlOGLG00000021296 EPlOGLG00000032938 ORGLA09G0011400 EPlOGLG00000015215 EPlOGLG00000032349 EPlOGLG00000031888 EPlOGLG00000019188 ORGLA03G0324900 EPlOGLG00000013853 EPlOGLG00000025818
EPlOGLG00000016816 EPlOGLG00000007483 ORGLA03G0196400 EPlOGLG00000007005 ORGLA09G0164300 EPlOGLG00000041112 ORGLA02G0312800 EPlOGLG00000035992 EPlOGLG00000034592 EPlOGLG00000040603 EPlOGLG00000040128 ORGLA04G0032000 EPlOGLG00000001487 EPlOGLG00000036772 ORGLA03G0145700 ORGLA08G0031800 EPlOGLG00000023589 EPlOGLG00000015193 EPlOGLG00000035149 EPlOGLG00000004199 EPlOGLG00000006180 EPlOGLG00000038225 ORGLA12G0159100 EPlOGLG00000036202 ORGLA08G0075500
EPlOGLG00000002966 EPlOGLG00000040697 ORGLA08G0091400 EPlOGLG00000027557 EPlOGLG00000021254 EPlOGLG00000016340 EPlOGLG00000032951 EPlOGLG00000007756 EPlOGLG00000024479 EPlOGLG00000022958 EPlOGLG00000014183 ORGLA05G0185600 EPlOGLG00000021998 EPlOGLG00000013393 EPlOGLG00000023097 ORGLA04G0220400 EPlOGLG00000012176 EPlOGLG00000038952 EPlOGLG00000027988 EPlOGLG00000038452 ORGLA11G0107700 ORGLA01G0189800 EPlOGLG00000004316 ORGLA07G0064800 EPlOGLG00000041061
EPlOGLG00000033208 ORGLA05G0118400 ORGLA01G0142900 EPlOGLG00000015779 ORGLA03G0409900 EPlOGLG00000021277 EPlOGLG00000035806 ORGLA05G0149800 EPlOGLG00000029939 EPlOGLG00000037928 EPlOGLG00000011019 EPlOGLG00000014276 EPlOGLG00000013697 EPlOGLG00000040931 ORGLA12G0182900 EPlOGLG00000008087 ORGLA12G0024600 EPlOGLG00000013105 EPlOGLG00000013148 EPlOGLG00000016027 EPlOGLG00000035457 EPlOGLG00000024903 EPlOGLG00000007307 EPlOGLG00000008509 EPlOGLG00000013787
EPlOGLG00000022775 ORGLA12G0143900 EPlOGLG00000035808 ORGLA02G0255000 EPlOGLG00000000758 ORGLA07G0203700 EPlOGLG00000017101 EPlOGLG00000022446 EPlOGLG00000020599 EPlOGLG00000038654 EPlOGLG00000039749 EPlOGLG00000037889 ORGLA09G0087800 EPlOGLG00000024615 ORGLA09G0098800 ORGLA01G0163100 EPlOGLG00000033163 ORGLA11G0185800 ORGLA08G0087000 EPlOGLG00000039695 EPlOGLG00000010939 EPlOGLG00000004501 EPlOGLG00000028542 EPlOGLG00000021891 ORGLA06G0148300
ORGLA03G0176800 EPlOGLG00000032308 EPlOGLG00000014807 EPlOGLG00000031538 ORGLA01G0332400 ORGLA10G0001700 EPlOGLG00000009341 ORGLA03G0014400 ORGLA07G0160100 ORGLA07G0269000 ORGLA04G0275200 EPlOGLG00000013756 ORGLA01G0233600 EPlOGLG00000001892 EPlOGLG00000032946 EPlOGLG00000037051 EPlOGLG00000011915 ORGLA04G0245400 EPlOGLG00000008566 ORGLA09G0095400 EPlOGLG00000034108 ORGLA01G0000500 ORGLA06G0124700 EPlOGLG00000034394 EPlOGLG00000020005
EPlOGLG00000008636 EPlOGLG00000035248 ORGLA12G0146500 ORGLA01G0187100 EPlOGLG00000035799 EPlOGLG00000039700 EPlOGLG00000022525 ORGLA03G0385100 EPlOGLG00000040347 EPlOGLG00000014842 ORGLA04G0166700 EPlOGLG00000013428 EPlOGLG00000007903 ORGLA12G0117700 EPlOGLG00000008970 EPlOGLG00000026644 EPlOGLG00000013791 ORGLA10G0044900 EPlOGLG00000031050 ORGLA12G0043900 EPlOGLG00000001253 EPlOGLG00000036016 EPlOGLG00000004904 EPlOGLG00000036569 ORGLA08G0147200
ORGLA11G0215600 EPlOGLG00000025136 ORGLA02G0260200 ORGLA02G0045000
